Central Metabolism in Deinococcus hopiensis KR 140
Subsystem of EMBL GEMs Deinococcus hopiensis KR 140, a genome-scale metabolic model of Deinococcus hopiensis KR 140. It holds 4 reactions and 7 genes.
The model file names no subsystems; reactions are grouped by the subsystem or pathway that their identifiers have in BiGG, VMH, KEGG or MetaCyc, so a group may be only a fragment of its pathway.

1. Gamma-hydroxybutyrate dehydrogenase (NADPH), EC 1.1.1.-, 1.1.1.
   H+ + NADPH + Succinic semialdehyde ⇌ Gamma-hydroxybutyrate + NADP+  (cytosol)
   Genes: WP_084046245.1

2. Isobutyryl-CoA mutase, EC 5.4.99.13
   Butanoyl-CoA ⇌ Isobutyryl-CoA  (cytosol)
   Genes: WP_084048428.1 and WP_084049409.1

3. Inositol 2-dehydrogenase, EC 1.1.1.18
   Myo-Inositol + NAD+ → H+ + NADH + 2-Inosose  (cytosol)
   Genes: WP_084045795.1 or WP_084051170.1

4. 3-oxoacid CoA-transferase (Succinyl-CoA: acetoacetate), EC 2.8.3.5
   Acetoacetate + Succinyl-CoA → Acetoacetyl-CoA + Succinate  (cytosol)
   Genes: WP_084049397.1 or (WP_084049397.1 and WP_084049398.1)

Genes: WP_084046245.1, WP_084048428.1, WP_084049409.1, WP_084045795.1, WP_084051170.1, WP_084049397.1, WP_084049398.1